Molybdopterin biosynthesis in Luteipulveratus halotolerans

Class: Cofactor biosynthesis. Proteins placed by automatic annotation (unreviewed entries).

Member: molybdopterin molybdotransferase (EC 2.10.1.1). Genes: VV01_14275 (A0A0L6CP08)
  adenylyl-molybdopterin + molybdate = Mo-molybdopterin + AMP + H(+) [RHEA:35047]
Member: GTP 3',8-cyclase (EC 4.1.99.22). Genes: moaA (VV01_08705, A0A0L6CNL9)
  GTP + AH2 + S-adenosyl-L-methionine = (8S)-3',8-cyclo-7,8-dihydroguanosine 5'-triphosphate + 5'-deoxyadenosine + L-methionine + A + H(+) [RHEA:49576]
Member: cyclic pyranopterin monophosphate synthase (EC 4.6.1.17). Genes: moaC (VV01_14270, A0A0L6CKA5)
  (8S)-3',8-cyclo-7,8-dihydroguanosine 5'-triphosphate = cyclic pyranopterin phosphate + diphosphate [RHEA:49580]
Other members. Genes: VV01_14265 (A0A0L6CPC1)
